Organism: Micromonas commoda
Source: MapMan bin assignment (PLAZA 5.0)

Genes assigned to this bin (2):
- MCO11G276
- MCO15G696

MapMan bin: Vesicle trafficking > endocytic trafficking > endocytic recycling > regulatory protein (EHD)
Identifier: 22.4.4.1
Parent bin: Vesicle trafficking > endocytic trafficking > endocytic recycling
